chlorosalicylate degradation in Corynebacterium pseudopelargi
Subsystem of Corynebacterium-Pseudopelargi (paromita98/RECONSTRUCTION-OF-GENOME-SCALE-METABOLIC-MODEL), a genome-scale metabolic model of Corynebacterium pseudopelargi. It holds 3 reactions and 5 genes.

1. 3-oxoadipate:NAD+ oxidoreductase (rxn02141_c0), EC 1.3.1.32
   H+ + NADH + Maleylacetate → NAD + 3-Oxoadipate  (cytosol)
   Genes: NZ_CP033898_1_149872_148388 or NZ_CP033898_1_1668525_1667101 or NZ_CP033898_1_1733882_1732407 or NZ_CP033898_1_1740717_1742171 or NZ_CP033898_1_743720_742254

2. 3-oxoadipate:NADP+ oxidoreductase (rxn02142_c0), EC 1.3.1.32
   H+ + NADPH + Maleylacetate → NADP + 3-Oxoadipate  (cytosol)
   Genes: NZ_CP033898_1_149872_148388 or NZ_CP033898_1_1668525_1667101 or NZ_CP033898_1_1733882_1732407 or NZ_CP033898_1_1740717_1742171 or NZ_CP033898_1_743720_742254

3. maleylacetate reductase (rxn16086_c0), EC 1.3.1.32
   H+ + NADH + 5-Methylmaleylacetate → NAD + 2-Methyl-3-oxoadipate  (cytosol)
   Genes: NZ_CP033898_1_149872_148388 or NZ_CP033898_1_1668525_1667101 or NZ_CP033898_1_1733882_1732407 or NZ_CP033898_1_1740717_1742171 or NZ_CP033898_1_743720_742254

Genes: NZ_CP033898_1_149872_148388, NZ_CP033898_1_1668525_1667101, NZ_CP033898_1_1733882_1732407, NZ_CP033898_1_1740717_1742171, NZ_CP033898_1_743720_742254